Pathway: Pentose and glucuronate interconversions - Halioglobus maricola
KEGG pathway halc00040
Organism: Halioglobus maricola (Prokaryotes > Bacteria > other Gammaproteobacteria > Halioglobus)
Derived from the reference map by orthology, which does not show that the pathway is active here.
Class: Metabolism > Carbohydrate metabolism

Glucuronate degradation, glucuronate => pyruvate + glyceraldehyde-3P (module M00061, complete in this genome)
Step 1: D-Glucuronate <=> D-Fructuronate (R01482, EC 5.3.1.12). Catalysed by glucuronate isomerase: uxaC (EY643_09900).
Step 2: D-Fructuronate <=> D-Mannonate. D-Mannonate + NAD+ <=> D-Fructuronate + NADH + H+ (R02454, EC 1.1.1.57). Catalysed by fructuronate reductase: EY643_09895.
Step 3: D-Mannonate <=> 2-Dehydro-3-deoxy-D-gluconate. D-Mannonate <=> 2-Dehydro-3-deoxy-D-gluconate + H2O (R05606, EC 4.2.1.8). Catalysed by mannonate dehydratase: uxuA (EY643_09925); mannonate dehydratase: EY643_11950.
Step 4: 2-Dehydro-3-deoxy-D-gluconate <=> 2-Dehydro-3-deoxy-6-phospho-D-gluconate. ATP + 2-Dehydro-3-deoxy-D-gluconate <=> ADP + 2-Dehydro-3-deoxy-6-phospho-D-gluconate (R01541, EC 2.7.1.45). Catalysed by 2-dehydro-3-deoxygluconokinase: EY643_05720.
Step 5: 2-Dehydro-3-deoxy-6-phospho-D-gluconate <=> Pyruvate + D-Glyceraldehyde 3-phosphate. 2-Dehydro-3-deoxy-6-phospho-D-gluconate <=> D-Glyceraldehyde 3-phosphate + Pyruvate (R05605, EC 4.1.2.14). Catalysed by 2-dehydro-3-deoxyphosphogluconate aldolase / (4S)-4-hydroxy-2-oxoglutarate aldolase: eda (EY643_13450).

Further reactions
  UDP-glucose <=> UDP-glucuronate. UDP-glucose + H2O + 2 NAD+ <=> UDP-glucuronate + 2 NADH + 2 H+ (R00286, EC 1.1.1.22). Catalysed by UDPglucose 6-dehydrogenase: EY643_06030.
  D-Glucose 1-phosphate => UDP-glucose. UTP + D-Glucose 1-phosphate <=> Diphosphate + UDP-glucose (R00289, EC 2.7.7.9). Catalysed by UTP--glucose-1-phosphate uridylyltransferase: galU (EY643_16430).
  D-Galacturonate <=> D-Tagaturonate (R01983, EC 5.3.1.12). Catalysed by glucuronate isomerase: uxaC.
  2,5-Dioxopentanoate => 2-Oxoglutarate. 2,5-Dioxopentanoate + NADP+ + H2O <=> 2-Oxoglutarate + NADPH + H+ (R00264, EC 1.2.1.26). Catalysed by 2,5-dioxopentanoate dehydrogenase: EY643_11955.
  5-Dehydro-4-deoxy-D-glucuronate <=> (4S)-4,6-Dihydroxy-2,5-dioxohexanoate (R04383, EC 5.3.1.17). Catalysed by 4-deoxy-L-threo-5-hexosulose-uronate ketol-isomerase: EY643_07145.
  4-Deoxy-L-threo-hex-4-enopyranuronate <=> 5-Dehydro-4-deoxy-D-glucuronate (R13196, EC 4.2.99.25). Catalysed by unsaturated pyranuronate lyase: EY643_05705.
  2-Dehydro-3-deoxy-D-gluconate <=> (4S)-4,6-Dihydroxy-2,5-dioxohexanoate. 2-Dehydro-3-deoxy-D-gluconate + NAD+ <=> (4S)-4,6-Dihydroxy-2,5-dioxohexanoate + NADH + H+ (R01542, EC 1.1.1.127). Catalysed by 2-dehydro-3-deoxy-D-gluconate 5-dehydrogenase: kduD (EY643_07155).
  D-Ribulose 5-phosphate <=> D-Xylulose 5-phosphate (R01529, EC 5.1.3.1). Catalysed by ribulose-phosphate 3-epimerase: EY643_01785.
  D-Ribulose 1-phosphate <=> Glycerone phosphate + Glycolaldehyde (R12696, EC 4.1.2.17). Catalysed by L-fuculose-phosphate aldolase: EY643_07180.

Modules complete in this genome
  Glucuronate degradation, glucuronate => pyruvate + glyceraldehyde-3P (M00061)
